MapMan bin: Protein homeostasis > protein repair > protein-L-isoaspartate methyltransferase
Species: Beta vulgaris subsp. vulgaris
Database: MapMan bin assignment (MapMan store resource 534)
Identifier: 19.6.1
Parent bin: Protein homeostasis > protein repair

Genes assigned to this bin (1):
- bv7_177100_jhyq
